Gut microbiome atlas model msp_1227c: Taurine and hypotaurine metabolism
Organism: Libanicoccus massiliensis (metagenomic species pangenome msp_1227c)
4 reactions.
The model file names no subsystems; reactions are grouped by the subsystem or pathway that their identifiers have in BiGG, VMH, KEGG or MetaCyc, so a group may be only a fragment of its pathway.

- Phosphate + Acetyl-CoA + H+ ⇌ CoA + Acetylphosphate in the cytosol. Acetyl-CoA:orthophosphate acetyltransferase (EC 2.3.1.8), no gene assigned.
- ADP + Acetylphosphate → ATP + Acetate + H+ in the cytosol. ATP:acetate phosphotransferase (EC 2.7.2.1, 2.7.2.15), no gene assigned.
- H2O + NAD + 3-Sulfinoalanine → NADH + H+ + L-Cysteate in the cytosol. rxn01758, no gene assigned.
- H+ + Taurine + (5-L-Glutamyl)-peptide ⇌ 5-Glutamyl-taurine + Peptide in the cytosol. (5-Glutamyl)-peptide:amino-acid 5-glutamyltransferase (EC 2.3.2.2), no gene assigned.